# RNA processing > pre-RNA splicing > U2-type-intron-specific major spliceosome

Organism: Arabidopsis thaliana
Source: MapMan bin assignment (MapMan store resource 532)

RNA processing > pre-RNA splicing > U2-type-intron-specific major spliceosome > U1 small nuclear ribonucleoprotein particle (snRNP) (14):
- AT1G60200 (splicing factor PWI domain-containing protein / RNA recognition motif (RRM)-containing protein)
- AT4G03120 (C2H2 and C2HC zinc fingers superfamily protein)
- AT5G17440 (LUC7 related protein)
- AT5G51410 (LUC7 N terminus domain-containing protein)
- AT5G63120 (P-loop containing nucleoside triphosphate hydrolases superfamily protein)
- PRP39 (Tetratricopeptide repeat (TPR)-like superfamily protein)
- PRP39-2 (Tetratricopeptide repeat (TPR)-like superfamily protein)
- PRP40A (pre-mRNA-processing protein 40A)
- PRP40B (pre-mRNA-processing protein 40B)
- PRP40C (pre-mRNA-processing protein 40C)
- RH20 (DEA(D/H)-box RNA helicase family protein)
- U1-70K (U1 small nuclear ribonucleoprotein-70K)
- U1A (spliceosomal protein U1A)
- UNE6 (LUC7 related protein)

RNA processing > pre-RNA splicing > U2-type-intron-specific major spliceosome > U2 small nuclear ribonucleoprotein particle (snRNP) (28):
emb2444, AT4G14342, RRC1, AT1G60900, U2B'', AT5G10800, SAP130a, AT2G02570, AT2G32600, AT5G64270, AT5G22080, AT4G21660, AT2G14870, U2AF35B, ATU2AF35A, ATU2AF65A, SAP130b, AT1G07170, AT3G23325, ATO, AT2G30000, AT5G12190, U2A', AT1G06960, AT5G51300,
AT1G14640, AT1G14650, DRT111

RNA processing > pre-RNA splicing > U2-type-intron-specific major spliceosome > U4/U6 small nuclear ribonucleoprotein particle (snRNP) (9):
- AT1G28060 (Pre-mRNA-splicing factor 3)
- AT2G05720 (Transducin/WD40 repeat-like superfamily protein)
- AT3G55930 (pre-mRNA-splicing factor)
- AT4G12600 (Ribosomal protein L7Ae/L30e/S12e/Gadd45 family protein)
- AT4G22380 (Ribosomal protein L7Ae/L30e/S12e/Gadd45 family protein)
- AT5G08180 (Ribosomal protein L7Ae/L30e/S12e/Gadd45 family protein)
- AT5G20160 (Ribosomal protein L7Ae/L30e/S12e/Gadd45 family protein)
- emb1220 (pre-mRNA processing ribonucleoprotein binding region-containing protein)
- LIS (WD-40 repeat family protein / small nuclear ribonucleoprotein Prp4p-like protein)

RNA processing > pre-RNA splicing > U2-type-intron-specific major spliceosome > U5 small nuclear ribonucleoprotein particle (snRNP) (7):
YLS8, AT4G38780, AT2G43770, MEE5, AT5G25230, SUS2, EMB2770

RNA processing > pre-RNA splicing > U2-type-intron-specific major spliceosome > U4/U6 U5 small nuclear ribonucleoprotein particle (snRNP) (7):
AT1G28060, AT4G22350, AT4G22410, AT3G55930, AT3G05760, AT4G22285, AT5G57370

RNA processing > pre-RNA splicing > U2-type-intron-specific major spliceosome > U1/U2/U4/U5-associated Sm accessory ribonucleoprotein complex (13):
AT1G20580, AT2G18740, AT2G47640, AT3G07590, AT3G11500, AT3G62840, AT4G02840, AT4G30330, AT5G44500, RUXF, smB, SmD3, SNRNP-G

RNA processing > pre-RNA splicing > U2-type-intron-specific major spliceosome > U6-associated LSm accessory ribonucleoprotein complex (11):
SAD1, LSM1B, LSM1A, emb1644, LSM3A, LSM8, LSM3B, LSM2, LSM6A, LSM6B, EMB2816

RNA processing > pre-RNA splicing > U2-type-intron-specific major spliceosome > U6-snRNP assembly factor (USB1) (1):
- AT5G51170 (U6 snRNA phosphodiesterase-like protein)

RNA processing > pre-RNA splicing > U2-type-intron-specific major spliceosome > U1/U2/U4/U5-snRNP assembly factor (1):
AT5G62290

Identifier: 16.1.1
Parent bin: RNA processing > pre-RNA splicing
Child terms with annotated genes: RNA processing > pre-RNA splicing > U2-type-intron-specific major spliceosome > U1 small nuclear ribonucleoprotein particle (snRNP) (14); RNA processing > pre-RNA splicing > U2-type-intron-specific major spliceosome > U2 small nuclear ribonucleoprotein particle (snRNP) (28); RNA processing > pre-RNA splicing > U2-type-intron-specific major spliceosome > U4/U6 small nuclear ribonucleoprotein particle (snRNP) (9); RNA processing > pre-RNA splicing > U2-type-intron-specific major spliceosome > U5 small nuclear ribonucleoprotein particle (snRNP) (7); RNA processing > pre-RNA splicing > U2-type-intron-specific major spliceosome > U4/U6 U5 small nuclear ribonucleoprotein particle (snRNP) (7); RNA processing > pre-RNA splicing > U2-type-intron-specific major spliceosome > U1/U2/U4/U5-associated Sm accessory ribonucleoprotein complex (13); RNA processing > pre-RNA splicing > U2-type-intron-specific major spliceosome > U6-associated LSm accessory ribonucleoprotein complex (11); RNA processing > pre-RNA splicing > U2-type-intron-specific major spliceosome > U6-snRNP assembly factor (USB1) (1); RNA processing > pre-RNA splicing > U2-type-intron-specific major spliceosome > U1/U2/U4/U5-snRNP assembly factor (1)
